Fructose and mannose metabolism in uncultured Gardnerella sp.
Subsystem of 293424.6 (emmamglass/bacterialvaginosis_interactions), a genome-scale metabolic model of uncultured Gardnerella sp.. It holds 4 reactions and 4 genes.
The model file names no subsystems; reactions are grouped by the subsystem or pathway that their identifiers have in BiGG, VMH, KEGG or MetaCyc, so a group may be only a fragment of its pathway.
Gene identifiers with a prefix, such as ful:C4N20_04100, appear to be sequence matches in KEGG and can belong to other species.

reaction | equation | compartment | EC | gene rule | PMID
Mannose-1-Phosphate Guanylyltransferase | D-Mannose1-phosphate + GTP => GDP-mannose + PPi | cytosol | 2.7.7.13 | ful:C4N20_04100 | -
D-Mannose 6-phosphate 1,6-phosphomutase | D-Mannose1-phosphate <=> D-mannose-6-phosphate | cytosol | 5.4.2.8 | gez:FE251_10270 | -
D-Fructose 1-phosphate D-glyceraldehyde-3-phosphate-lyase | D-fructose-1-phosphate <=> D-Glyceraldehyde + Glycerone-phosphate | cytosol | 4.1.2.13 | gvg:HMPREF0421_20056 | -
ATP:D-fructose 6-phosphotransferase | ATP + D-Fructose <=> ADP + H+ + 6-O-phosphonato-beta-D-fructofuranose | cytosol | 2.7.1.1, 2.7.1.4 | gvh:HMPREF9231_0350 | -